Clusters of the STRING functional association network
Organism: Salmonella bongori NCTC 12419
Each line gives the genes, then the name.

mesJ, thiI_2, miaB, tusE, trmU, intR, mnmC_2, trmJ_2, yfiC, SBG_RS13965, trmB, yggX, yheL, yheM, yheN, yheO, yhhP, yibK, miaE, SBG_RS20400, lasT -> tRNA processing
mesJ, thiI_2, tusE, trmU, intR, yheL, yheM, yheN, yheO, yhhP -> tRNA thio-modification, and Sulphur relay, DsrE/F-like
thiI_2, tusE, trmU, intR, yhhP -> tRNA thio-modification, and Asparagine synthase
mnmC_2, trmJ_2, yfiC, yibK, lasT -> tRNA/rRNA methyltransferase, SpoU type, and tRNA (adenine) methyltransferase activity
ybaX, queD, queE, queF_2, yhhQ -> Queuosine metabolic process
mtn, ycbX, rlmL, SBG_RS04510, pqiA, pqiB, pqiC, yebS_1, SBOV18761_3, yebU, SBOV18801, vsr, dcm, yedJ, luxS, trmA -> Mixed, incl. Intermembrane lipid transfer, and Paraquat-inducible protein A
ycbX, rlmL, SBG_RS04510, pqiA, pqiB, pqiC, yebS_1, SBOV18761_3, yebU, SBOV18801 -> Mixed, incl. Intermembrane lipid transfer, and Paraquat-inducible protein A
rlmL, SBG_RS04510, pqiA, pqiB, pqiC -> Mixed, incl. THUMP domain, and Paraquat-inducible protein A
mtn, vsr, dcm, yedJ, luxS, trmA -> Mixed, incl. Amino acid salvage, and Putative methyltransferase
apaH, apaG, ksgA, pdxA, slyB, mliC, pdxH, pdxY, SBOV24991, pdxK, ptsJ, pdxJ -> Mixed, incl. Vitamin B6 biosynthetic process, and C-type lysozyme inhibitor
pdxH, pdxY, SBOV24991, pdxK, ptsJ -> Pyridoxal phosphate biosynthetic process, and Aminotransferase, class I/classII
apaH, apaG, ksgA, pdxA, pdxJ -> Pyridoxine biosynthesis, and Calcineurin-like phosphoesterase
pdhR, aceE, aceF, lpdA, accA, fadE, prpR, prpB, prpC, prpD, prpE, ybiW, ybiY, pflA, pflB, yccX, adh, fadD, ackA, pta, accD, fadJ_2, fadI_1, fadL, yqeF, scpA, argK, scpB, scpC, tdcE, tdcD, yhdH, accC, fadA, fadB, aceB, aceA, aceK, acs, aidB -> Propanoate metabolism, and Fatty acid degradation
pdhR, aceE, aceF, lpdA, accA, ybiW, ybiY, pflA, pflB, yccX, adh, ackA, pta, accD, tdcE, tdcD, accC, aceB, aceA, aceK, acs -> Pyruvate metabolism, and Organic radical enzyme activase
pdhR, aceE, aceF, lpdA, accA, ybiW, ybiY, pflA, pflB, adh, accD, tdcE, accC -> Mixed, incl. CoA carboxylase activity, and Pyruvate formate lyase-like
accA, adh, accD, tdcE, accC -> CoA carboxylase activity, and Pyruvate formate lyase domain
yccX, ackA, pta, tdcD, acs -> acetyl-CoA biosynthetic process, and Acylphosphatase
rplM, rplO, rpmD, rplR, rplJ -> Large ribosomal subunit, and Ribosome
fadE, prpR, prpB, prpC, prpD, prpE, fadJ_2, fadI_1, yqeF, scpA, argK, scpB, scpC, yhdH, fadA, fadB, aidB -> Fatty acid catabolic process, and Propanoate metabolism
fadE, fadJ_2, fadI_1, yqeF, scpA, argK, scpB, scpC, yhdH, fadA, fadB, aidB -> Valine, leucine and isoleucine degradation, and Acyl-CoA dehydrogenase, middle domain
fadE, fadJ_2, fadI_1, fadA, fadB -> Geraniol degradation
scpA, argK, scpB, scpC, yhdH -> Mixed, incl. B12 binding domain, and Enoyl-CoA hydratase/isomerase, conserved site
prpR, prpB, prpC, prpD, prpE -> Propionate catabolic process
acnB, gltA, SBG_0625, sdhC, sdhD, sdhA, sdhB, sucA, sucB, sucC, sucD, dmdA, aspC, icdA, ppsA, ydhZ, fumA, fumC, sfcA, porB, acnA, gdhA2, alaA, maeB, ttdA, ttdB, mdh, pckA, ppc, fumB, frdD, frdC, frdB, frdA -> Citrate cycle (TCA cycle), and Malic enzyme activity
acnB, gltA, SBG_0625, sdhC, sdhD, sdhA, sdhB, sucA, sucB, sucC, sucD, dmdA, aspC, icdA, acnA, gdhA2, alaA, frdD, frdC, frdB, frdA -> Citrate cycle (TCA cycle)
sdhC, sdhD, sdhA, sdhB, sucA, sucB, sucC, sucD, aspC, gdhA2, alaA, frdD, frdC, frdB, frdA -> Succinate dehydrogenase activity, and Tricarboxylic acid cycle enzyme complex
sdhC, sdhD, sdhA, sdhB, frdD, frdC, frdB, frdA -> Succinate dehydrogenase activity, and Fumarate reductase (menaquinone)
acnB, gltA, SBG_0625, dmdA, icdA, acnA -> Aconitate hydratase activity, and Citrate synthase
ppsA, ydhZ, fumA, fumC, sfcA, porB, maeB, ttdA, ttdB, mdh, pckA, ppc, fumB -> Mixed, incl. Fumarate hydratase activity, and Malate metabolic process
fumA, fumC, porB, maeB, mdh, fumB -> Fumarate lyase, conserved site, and Malate metabolic process
leuD, leuC, leuB, leuA, ilvI, ilvH, poxB, ydiJ, pykF, SBG_RS07490, ldhA, pykA, dld, lldP, lldR, lldD, ilvN, ilvB, ilvG, ilvM, ilvE, ilvD, ilvA, ilvC -> Valine, leucine and isoleucine biosynthesis, and Lactate metabolic process
leuD, leuC, leuB, leuA, ilvI, ilvH, poxB, pykF, ldhA, pykA, dld, ilvN, ilvB, ilvG, ilvM, ilvE, ilvD, ilvA, ilvC -> Valine, leucine and isoleucine biosynthesis, and Pyruvate kinase
leuD, leuC, leuB, leuA, ilvI, ilvH, ilvN, ilvB, ilvG, ilvM, ilvE, ilvD, ilvA, ilvC -> Valine, leucine and isoleucine biosynthesis
ilvI, ilvH, ilvN, ilvB, ilvC -> Acetolactate synthase activity
ilvG, ilvM, ilvE, ilvD, ilvA -> Isoleucine metabolic process
poxB, pykF, ldhA, pykA, dld -> Pyruvate kinase, and Ubiquinone binding
ydiJ, SBG_RS07490, lldP, lldR, lldD -> FMN-dependent dehydrogenase, and FAD-linked oxidase-like, C-terminal
SBG_RS01990, cyoE, cyoD, cyoC, cyoB, cyoA, aes, acpP, nuoN, nuoM, nuoL, nuoJ, nuoI, nuoH, nuoG, nuoF, nuoE, nuoC, nuoB, nuoA, yfhL, acpS, sipF, yraR_1 -> Oxidoreduction-driven active transmembrane transporter activity, and Acyl carrier activity
acpP, nuoN, nuoM, nuoL, nuoJ, nuoI, nuoH, nuoG, nuoF, nuoE, nuoC, nuoB, nuoA, yfhL, acpS, sipF, yraR_1 -> NADH dehydrogenase (ubiquinone) activity, and Acyl carrier activity
nuoN, nuoM, nuoL, nuoJ, nuoI, nuoH, nuoG, nuoF, nuoE, nuoC, nuoB, nuoA -> NADH dehydrogenase (ubiquinone) activity, and NADH-quinone oxidoreductase, chain I
